A KEGG organism pathway
Organism: Aeromonas rivipollensis (Prokaryotes > Bacteria > other Gammaproteobacteria > Aeromonas)
Projected from a reference pathway through KEGG orthologs, so not all of it need apply to this organism.

[Reactions]
* L-Selenocysteine => L-Alanine + Hydrogen selenide. L-Selenocysteine + Reduced acceptor <=> Hydrogen selenide + L-Alanine + Acceptor (R03599, EC 4.4.1.16). Catalysed by cysteine desulfurase / selenocysteine lyase: C7N77_03755.
* Hydrogen selenide => Selenophosphoric acid. ATP + Hydrogen selenide + H2O <=> AMP + Selenophosphoric acid + Orthophosphate (R03595, EC 2.7.9.3). Catalysed by selenide, water dikinase: C7N77_14365.
* L-Seryl-tRNA(Sec) + Selenophosphoric acid => L-Selenocysteinyl-tRNA(Sec). L-Seryl-tRNA(Sec) + Selenophosphoric acid <=> L-Selenocysteinyl-tRNA(Sec) + Orthophosphate (R08219, EC 2.9.1.1). Catalysed by L-seryl-tRNA(Ser) seleniumtransferase: C7N77_06165.
* Selenate => Adenylyl selenate. ATP + Selenate <=> Diphosphate + Adenylyl selenate (R04929, EC 2.7.7.4). Catalysed by sulfate adenylyltransferase subunit 1: C7N77_07660; sulfate adenylyltransferase subunit 2: C7N77_07655.
* L-Selenocysteine => L-Selenocystathionine. O-Phosphorylhomoserine + L-Selenocysteine <=> L-Selenocystathionine + Orthophosphate (R04944, EC 2.5.1.48). Catalysed by cystathionine gamma-synthase: metB (C7N77_07090).
* L-Selenocystathionine => Selenohomocysteine. L-Selenocystathionine + H2O <=> Selenohomocysteine + Ammonia + Pyruvate (R04941, EC 4.4.1.13). Catalysed by cysteine-S-conjugate beta-lyase: C7N77_18940.
* Selenohomocysteine => L-Selenomethionine. Selenohomocysteine + 5-Methyltetrahydropteroyltri-L-glutamate <=> L-Selenomethionine + Tetrahydropteroyltri-L-glutamate (R09365, EC 2.1.1.13, 2.1.1.14). Catalysed by 5-methyltetrahydrofolate--homocysteine methyltransferase: C7N77_02445; 5-methyltetrahydropteroyltriglutamate--homocysteine methyltransferase: C7N77_13135.
* L-Selenomethionine => Methaneselenol. L-Selenomethionine + H2O <=> Methaneselenol + Ammonia + 2-Oxobutanoate (R04770, EC 4.4.1.11). Catalysed by methionine-gamma-lyase: C7N77_13085.
* L-Selenomethionine => Selenomethionyl-tRNA(Met). ATP + L-Selenomethionine + tRNA(Met) <=> AMP + Diphosphate + Selenomethionyl-tRNA(Met) (R04773, EC 6.1.1.10). Catalysed by methionyl-tRNA synthetase: metG (C7N77_14330).
* L-Selenocysteine => L-Selenocystathionine. O-Succinyl-L-homoserine + L-Selenocysteine <=> L-Selenocystathionine + Succinate (R04946, EC 2.5.1.48). Catalysed by cystathionine gamma-synthase: metB.
* Selenite => Hydrogen selenide. Hydrogen selenide + 3 NADP+ + 3 H2O <=> Selenite + 3 NADPH + 5 H+ (R03596, EC 1.8.1.9). Catalysed by thioredoxin reductase (NADPH): trxB (C7N77_15585).
* Methylselenic acid => Methaneselenol. 2 NADPH + 2 H+ + Methylselenic acid <=> 2 NADP+ + 2 H2O + Methaneselenol (R09372, EC 1.8.1.9). Catalysed by thioredoxin reductase (NADPH): trxB.

The pathway described above: Selenocompound metabolism - Aeromonas rivipollensis
KEGG pathway arv00450
Class: Metabolism > Metabolism of other amino acids
